Organism: Parasphingorhabdus marina DSM 22363. Proteins placed by automatic annotation (unreviewed entries).

Sub-pathway: L-histidine from 5-phospho-alpha-D-ribose 1-diphosphate
Step 1 of 9: ATP phosphoribosyltransferase (EC 2.4.2.17). Genes: hisG (SAMN02745824_3043, A0A1N6GY14)
  1-(5-phospho-beta-D-ribosyl)-ATP + diphosphate = 5-phospho-alpha-D-ribose 1-diphosphate + ATP [RHEA:18473]
Step 2 of 9: phosphoribosyl-ATP diphosphatase (EC 3.6.1.31). Genes: hisE (SAMN02745824_1694, A0A1N6D8L4)
  1-(5-phospho-beta-D-ribosyl)-ATP + H2O = 1-(5-phospho-beta-D-ribosyl)-5'-AMP + diphosphate + H(+) [RHEA:22828]
Step 3 of 9: phosphoribosyl-AMP cyclohydrolase (EC 3.5.4.19); phosphoribosyl-ATP diphosphatase (EC 3.6.1.31). Genes: hisI (SAMN02745824_2734, A0A1N6G9M0)
  1-(5-phospho-beta-D-ribosyl)-5'-AMP + H2O = 1-(5-phospho-beta-D-ribosyl)-5-[(5-phospho-beta-D-ribosylamino)methylideneamino]imidazole-4-carboxamide [RHEA:20049]
  1-(5-phospho-beta-D-ribosyl)-ATP + H2O = 1-(5-phospho-beta-D-ribosyl)-5'-AMP + diphosphate + H(+) [RHEA:22828]
Step 4 of 9: 1-(5-phosphoribosyl)-5-[(5-phosphoribosylamino)methylideneamino]imidazole-4-carboxamide isomerase (EC 5.3.1.16). Genes: hisA (SAMN02745824_1689, A0A1N6D8Q9)
  1-(5-phospho-beta-D-ribosyl)-5-[(5-phospho-beta-D-ribosylamino)methylideneamino]imidazole-4-carboxamide = 5-[(5-phospho-1-deoxy-D-ribulos-1-ylimino)methylamino]-1-(5-phospho-beta-D-ribosyl)imidazole-4-carboxamide [RHEA:15469]
Step 5 of 9: imidazole glycerol-phosphate synthase (EC 4.3.2.10). Genes: hisF (SAMN02745824_1691, A0A1N6D8G8)
  5-[(5-phospho-1-deoxy-D-ribulos-1-ylimino)methylamino]-1-(5-phospho-beta-D-ribosyl)imidazole-4-carboxamide + L-glutamine = D-erythro-1-(imidazol-4-yl)glycerol 3-phosphate + 5-amino-1-(5-phospho-beta-D-ribosyl)imidazole-4-carboxamide + L-glutamate + H(+) [RHEA:24793]
Step 5 of 9: imidazole glycerol-phosphate synthase (EC 4.3.2.10); glutaminase (EC 3.5.1.2). Genes: hisH (SAMN02745824_1688, A0A1N6D8Q0)
  5-[(5-phospho-1-deoxy-D-ribulos-1-ylimino)methylamino]-1-(5-phospho-beta-D-ribosyl)imidazole-4-carboxamide + L-glutamine = D-erythro-1-(imidazol-4-yl)glycerol 3-phosphate + 5-amino-1-(5-phospho-beta-D-ribosyl)imidazole-4-carboxamide + L-glutamate + H(+) [RHEA:24793]
  L-glutamine + H2O = L-glutamate + NH4(+) [RHEA:15889]
Step 6 of 9: imidazoleglycerol-phosphate dehydratase (EC 4.2.1.19). Genes: hisB (SAMN02745824_1687, A0A1N6D8R2)
  D-erythro-1-(imidazol-4-yl)glycerol 3-phosphate = 3-(imidazol-4-yl)-2-oxopropyl phosphate + H2O [RHEA:11040]
Step 7 of 9: histidinol-phosphate transaminase (EC 2.6.1.9). Genes: hisC (SAMN02745824_0691, A0A1N6CPW5)
  L-histidinol phosphate + 2-oxoglutarate = 3-(imidazol-4-yl)-2-oxopropyl phosphate + L-glutamate [RHEA:23744]
Step 9 of 9: histidinol dehydrogenase (EC 1.1.1.23). Genes: hisD (SAMN02745824_3042, A0A1N6GY04)
  L-histidinol + 2 NAD(+) + H2O = L-histidine + 2 NADH + 3 H(+) [RHEA:20641]

Pathway: L-histidine biosynthesis (amino-acid biosynthesis) in Parasphingorhabdus marina DSM 22363.
